EMBL GEMs Paracoccus versutus DSM 582: Glyoxylate and dicarboxylate metabolism
Organism: Paracoccus versutus DSM 582
3 reactions and 6 genes.
The model file names no subsystems; reactions are grouped by the subsystem or pathway that their identifiers have in BiGG, VMH, KEGG or MetaCyc, so a group may be only a fragment of its pathway.

1. Glycolate oxidase, EC 1.1.3.15
   Glycolate + O2 => Glyoxylate + Hydrogen peroxide  (cytosol)
   Genes: WP_036753303.1 and WP_036753307.1 and WP_036753310.1

2. Glyoxylate oxidase
   Glyoxylate + H2O + NAD+ => 2 H+ + NADH + Oxalate  (cytosol)
   Genes: WP_036759979.1 or WP_052096006.1

3. Glycine oxidase, EC 1.4.3.19, 1.4.3.3
   Glycine + H2O + O2 => Glyoxylate + Hydrogen peroxide + Ammonium  (cytosol)
   Genes: WP_036752994.1